Pathway: Integrated stress response (ISR) signaling pathway - Pectobacterium sinaloense
KEGG pathway psia04156
Organism: Pectobacterium sinaloense (Prokaryotes > Bacteria > Enterobacteria > Pectobacterium)
Genes are placed on KEGG's reference pathway by orthology. The organism may not use every step.
Only part of this genome's gene assignments is listed here.
Class: Cellular Processes > Cell growth and death

## Genes
dnaK (ACSJGL_00605): molecular chaperone DnaK [K04043]
groL (ACSJGL_15495): chaperonin GroEL [K04077; EC 5.6.1.7]
